Pectin degradation in Mediterraneibacter gnavus CC55_001C

Class: Glycan metabolism. Proteins placed by automatic annotation (unreviewed entries).

Sub-pathway: 2-dehydro-3-deoxy-D-gluconate from pectin
Step 4 of 5: 5-dehydro-4-deoxy-D-glucuronate isomerase (EC 5.3.1.17). Genes: kduI (HMPREF1201_02312, A0A829NU87)
  5-dehydro-4-deoxy-D-glucuronate = 3-deoxy-D-glycero-2,5-hexodiulosonate [RHEA:23896]
